Vesicle trafficking > endocytic trafficking > ubiquitylated cargo adaptation > cargo deubiquitination > deubiquitinase recruiting protein (BRO1)
Oryza alta, MapMan bin assignment (PLAZA 5.0)

Identifier: 22.4.3.2.2
Parent bin: Vesicle trafficking > endocytic trafficking > ubiquitylated cargo adaptation > cargo deubiquitination

Genes assigned to this bin (2):
- GWHGAZTO009198
- GWHGAZTO061520
